Organism: Pseudidiomarina indica. Proteins placed by automatic annotation (unreviewed entries).

Sub-pathway: isopentenyl diphosphate from 1-deoxy-D-xylulose 5-phosphate
Step 1 of 6: 1-deoxy-D-xylulose-5-phosphate reductoisomerase (EC 1.1.1.267). Genes: dxr (SAMN02927930_00302, A0A1G6AEE5)
  2-C-methyl-D-erythritol 4-phosphate + NADP(+) = 1-deoxy-D-xylulose 5-phosphate + NADPH + H(+) [RHEA:13717]
Step 2 of 6: 2-C-methyl-D-erythritol 4-phosphate cytidylyltransferase (EC 2.7.7.60). Genes: ispD (SAMN02927930_00262, A0A1G6ABS5)
  2-C-methyl-D-erythritol 4-phosphate + CTP + H(+) = 4-CDP-2-C-methyl-D-erythritol + diphosphate [RHEA:13429]
Step 3 of 6: 4-(cytidine 5'-diphospho)-2-C-methyl-D-erythritol kinase (EC 2.7.1.148). Genes: ispE (SAMN02927930_01073, A0A1G6C5A4)
  4-CDP-2-C-methyl-D-erythritol + ATP = 4-CDP-2-C-methyl-D-erythritol 2-phosphate + ADP + H(+) [RHEA:18437]
Step 4 of 6: 2-C-methyl-D-erythritol 2,4-cyclodiphosphate synthase (EC 4.6.1.12). Genes: ispF (SAMN02927930_00261, A0A1G6ACQ7)
  4-CDP-2-C-methyl-D-erythritol 2-phosphate = 2-C-methyl-D-erythritol 2,4-cyclic diphosphate + CMP [RHEA:23864]
Step 5 of 6: (E)-4-hydroxy-3-methylbut-2-enyl-diphosphate synthase (flavodoxin) (EC 1.17.7.3). Genes: ispG (SAMN02927930_00771, A0A1G6BFU9)
  (2E)-4-hydroxy-3-methylbut-2-enyl diphosphate + oxidized [flavodoxin] + H2O + 2 H(+) = 2-C-methyl-D-erythritol 2,4-cyclic diphosphate + reduced [flavodoxin] [RHEA:43604]
Step 6 of 6: 4-hydroxy-3-methylbut-2-enyl diphosphate reductase (EC 1.17.7.4). Genes: ispH (SAMN02927930_00821, A0A1G6BIG7)
  isopentenyl diphosphate + 2 oxidized [2Fe-2S]-[ferredoxin] + H2O = (2E)-4-hydroxy-3-methylbut-2-enyl diphosphate + 2 reduced [2Fe-2S]-[ferredoxin] + 2 H(+) [RHEA:24488]
  dimethylallyl diphosphate + 2 oxidized [2Fe-2S]-[ferredoxin] + H2O = (2E)-4-hydroxy-3-methylbut-2-enyl diphosphate + 2 reduced [2Fe-2S]-[ferredoxin] + 2 H(+) [RHEA:24825]

Pathway: isopentenyl diphosphate biosynthesis via DXP pathway (isoprenoid biosynthesis) in Pseudidiomarina indica.
